Protein translocation > endoplasmic reticulum > GET post-translational insertion system
Chondrus crispus, MapMan bin assignment (Mercator4 X4, Ensembl Plants 39)

Identifier: 23.3.2
Parent bin: Protein translocation > endoplasmic reticulum
Child terms with annotated genes: Protein translocation > endoplasmic reticulum > GET post-translational insertion system > GET3 component (1); Protein translocation > endoplasmic reticulum > GET post-translational insertion system > GET1 component (1)

Protein translocation > endoplasmic reticulum > GET post-translational insertion system > GET3 component (1):
- CHC_T00006022001 (hypothetical protein)

Protein translocation > endoplasmic reticulum > GET post-translational insertion system > GET1 component (1):
- CHC_T00001635001 (hypothetical protein)
